Pentose phosphate pathway in Epilithonimonas bovis DSM 19482

Class: Carbohydrate degradation. Proteins placed by automatic annotation (unreviewed entries).

Sub-pathway: D-glyceraldehyde 3-phosphate and beta-D-fructose 6-phosphate from D-ribose 5-phosphate and D-xylulose 5-phosphate (non-oxidative stage)
Step 2 of 3: transaldolase (EC 2.2.1.2). Genes: tal (SAMN05660493_01462, A0A1U7PVN6)
  D-sedoheptulose 7-phosphate + D-glyceraldehyde 3-phosphate = D-erythrose 4-phosphate + beta-D-fructose 6-phosphate [RHEA:17053]
